EMBL GEMs Marinococcus halotolerans DSM 16375: Sulfur metabolism
Organism: Marinococcus halotolerans DSM 16375
4 reactions and 2 genes.
The model file names no subsystems; reactions are grouped by the subsystem or pathway that their identifiers have in BiGG, VMH, KEGG or MetaCyc, so a group may be only a fragment of its pathway.

- Adenosine 5'-phosphosulfate + Reduced thioredoxin → AMP + 2 H+ + Sulfite + Oxidized thioredoxin in the cytosol. Adenosine 5'-phosphosulfate reductase; (EC 1.8.4.10), encoded by WP_022794657.1.
- Reduced FMN + O2 + Taurine → Aminoacetaldehyde + FMN + H+ + H2O + Sulfite in the cytosol. FMNH2 dependent monooxygenase, no gene assigned.
- Aminoacetaldehyde + H2O + NAD+ → Glycine + 2 H+ + NADH in the cytosol. Aminoacetaldehyde oxidation, encoded by WP_022793689.1.
- 3 Menaquinol 8 [cytosol] + 2 H+ [periplasm] + Sulfite [periplasm] → 3 Menaquinone 8 [cytosol] + 3 H2O [periplasm] + Hydrogen sulfide [periplasm]. Sulfite reductase (menaquinol) periplasmic, no gene assigned.

Genes: WP_022793689.1, WP_022794657.1